Organism: Durio zibethinus
Source: MapMan bin assignment (PLAZA 5.0)

Genes assigned to this bin (1):
- Duzib150G0687

MapMan bin: Solute transport > carrier-mediated transport > potassium/sodium cation transporter (HKT)
Identifier: 24.2.19
Parent bin: Solute transport > carrier-mediated transport
